Phosphatidylglycerol biosynthesis in Ruegeria marina

Class: Phospholipid metabolism. Proteins placed by automatic annotation (unreviewed entries).

Sub-pathway: phosphatidylglycerol from CDP-diacylglycerol
Step 2 of 2: phosphatidylglycerophosphatase (EC 3.1.3.27). Genes: SAMN04488239_101277 (A0A1G6J5H6)
  a 1,2-diacyl-sn-glycero-3-phospho-(1'-sn-glycero-3'-phosphate) + H2O = a 1,2-diacyl-sn-glycero-3-phospho-(1'-sn-glycerol) + phosphate [RHEA:33751]
